Disease: Sneddon syndrome
Species: Mus musculus
Database: Rat Genome Database disease ontology annotations
Description: An artery disease that is characterized by onset of livedo reticularis in the second decade and onset of cerebrovascular disease in early adulthood and that has material basis in compound heterozygous mutation in the CECR1 gene (ADA2) on chromosome 22q11.
Identifier: DOID:13096
Synonyms: Ehrmann-Sneddon syndrome; idiopathic livedo reticularis with systemic involvement; livedo racemosa-cerebrovascular accident syndrome; livedo reticularis and cerebrovascular accidents; livedo reticularis, systemic involvement; SNDNS
Parent terms: is a artery disease; is a syndrome; is a cerebrovascular disease; is a vascular skin disease
Evidence codes: ISO sequence orthology

Genes annotated directly (1):
- Notch3 (notch 3): ISO from ClinVar PMID:17879445
